Pathway: Riboflavin metabolism - Ostrinia nubilalis (European corn borer)
KEGG pathway onu00740
Organism: Ostrinia nubilalis (European corn borer) (Eukaryotes > Animals > Insects > Lepidoptera)
Derived from the reference map by orthology, which does not show that the pathway is active here.
Class: Metabolism > Metabolism of cofactors and vitamins

Reactions
- Riboflavin => FMN. ATP + Riboflavin <=> ADP + FMN (R00549, EC 2.7.1.26). Catalysed by riboflavin kinase: Rfk (135081537).
- FMN => FAD. ATP + FMN <=> Diphosphate + FAD (R00161, EC 2.7.7.2). Catalysed by FAD synthetase: 135088495.
- FMN => Riboflavin. FMN + H2O <=> Riboflavin + Orthophosphate (R00548, EC 3.1.3.2). Catalysed by low molecular weight phosphotyrosine protein phosphatase: 135073898; lysosomal acid phosphatase: 135084168, Acph-1 (135086858).
- Riboflavin => Reduced riboflavin. Reduced riboflavin + NADP+ <=> Riboflavin + NADPH + H+ (R05707, EC 1.5.1.30). Catalysed by biliverdin reductase / flavin reductase: 135080487.
- FAD => FADH2. FAD + NADPH + H+ <=> FADH2 + NADP+ (R09520, EC 1.5.1.30). Catalysed by biliverdin reductase / flavin reductase: 135080487.
